(S)-3-hydroxy-3-methylglutaryl-CoA degradation in Danaus chrysippus

Class: Metabolic intermediate metabolism. Proteins placed by automatic annotation (unreviewed entries).

Sub-pathway: acetoacetate from (S)-3-hydroxy-3-methylglutaryl-CoA
Step 1 of 1: hydroxymethylglutaryl-CoA lyase (EC 4.1.3.4). Genes: DCHRY22_LOCUS13919 (A0A8J2R6K8)
  (3S)-3-hydroxy-3-methylglutaryl-CoA = acetoacetate + acetyl-CoA [RHEA:24404]
